Sulfur relay system - Pelotomaculum thermopropionicum
KEGG pathway pth04122
Organism: Pelotomaculum thermopropionicum (Prokaryotes > Bacteria > Clostridia > Pelotomaculum)
The steps and any description are KEGG's general ones. This genome's genes are matched to them by orthology.
Class: Genetic Information Processing > Folding, sorting and degradation

Ubiquitin and ubiquitin-like proteins (Ubls) are signalling messengers that control many cellular functions, such as cell proliferation, apoptosis, and DNA repair. It is suggested that Ub-protein modification evolved from prokaryotic sulfurtransfer systems. Molybdenum cofactor (Moco) and thiamin are sulfur-containing cofactors whose biosynthesis includes a key sulfur transfer step that uses unique sulfur carrier proteins, MoaD and ThiS. Ubiquitin, MoaD, and ThiS are all structurally related proteins whose C-termini are activated through adenylation by homologous E1-like enzymes. s2T biosynthesis may share similar chemistry with Moco and thiamin synthesis. In Saccharomyces cerevisiae, Urm1 and Uba4 function as part of a ubl protein conjugation system, though they have sequence homology to bacterial sulfur-transfer enzymes and the ability to function in sulfur transfer.

Interactions and regulation (reference wiring, genes placed by orthology)
- NifS activates SseA.
- NifS activates SirA.
- ThiS/MoaD binds ThiF.
- NifS activates ThiF.
- ThiS activates PTH_0642 [thiF].

Genes
- NifS (PTH_0228): cysteine sulfinate desulfinase/cysteine desulfurase and related enzymes [K04487; EC 2.8.1.7]
- NifS (PTH_1054): cysteine sulfinate desulfinase/cysteine desulfurase and related enzymes [K04487; EC 2.8.1.7]
- SseA (PTH_0135): rhodanese-related sulfurtransferase [K01011; EC 2.8.1.1, 2.8.1.2]
- SseA (PTH_1090): rhodanese-related sulfurtransferase [K01011; EC 2.8.1.1, 2.8.1.2]
- SseA (PTH_1091): rhodanese-related sulfurtransferase [K01011; EC 2.8.1.1, 2.8.1.2]
- SirA (PTH_0551): predicted redox protein [K04085; EC 2.8.1.-]
- TrmU (PTH_1056): predicted tRNA(5-methylaminomethyl-2-thiouridylate) methyltransferase [K00566; EC 2.8.1.13]
- MoaA (PTH_2623): molybdenum cofactor biosynthesis enzyme [K03639; EC 4.1.99.22]
- ThiS (PTH_0497): sulfur transfer protein [K03636]
- MoaD (PTH_0611): molybdopterin converting factor, small subunit [K03636]
- ThiF (PTH_0498): dinucleotide-utilizing enzymes [K21029; EC 2.7.7.80]
- ThiF (PTH_0612): dinucleotide-utilizing enzymes [K21029; EC 2.7.7.80]
- MoaC (PTH_2609): molybdenum cofactor biosynthesis enzyme [K03637; EC 4.6.1.17]
- ThiS (PTH_0639): sulfur transfer protein [K03154]
- ThiS (PTH_2898): sulfur transfer protein [K03154]
- PTH_0642: predicted dinucleotide-utilizing enzyme [K03148; EC 2.7.7.73]
